Organism: Lotus japonicus
Source: MapMan bin assignment (MapMan store resource 543)

Biosynthesis (17):
lotjagi3g1v0481100, lotjagi6g1v0242300, lotjagi1g1v0688800, lotjagi4g1v0093800, lotjagi2g1v0450400, lotjagi2g1v0156800, lotjagi1g1v0761700, lotjagi3g1v0344800, lotjagi6g1v0233900, lotjagi3g1v0001100, lotjagi3g1v0542600, lotjagi4g1v0093700, lotjagi2g1v0337200, lotjagi1g1v0680800, lotjagi5g1v0090600, lotjagi2g1v0410800, lotjagi2g1v0025800

Modification and degradation (11):
lotjagi3g1v0444900, lotjagi3g1v0453800, lotjagi5g1v0235800, lotjagi3g1v0393200, lotjagi1g1v0750000, lotjagi1g1v0458300, lotjagi1g1v0421000, lotjagi1g1v0791200, lotjagi3g1v0051800, lotjagi2g1v0387400, lotjagi4g1v0433200

MapMan bin: Cell wall organisation > hemicellulose > heteromannan
Identifier: 21.2.3
Parent bin: Cell wall organisation > hemicellulose
Child terms with annotated genes: Cell wall organisation > hemicellulose > heteromannan > biosynthesis (17); Cell wall organisation > hemicellulose > heteromannan > modification and degradation (11)
